Clusters of the STRING functional association network
Organism: Edwardsiella ictaluri
Each line gives the genes, then the name.

ARD38940.1, ARD38957.1, ARD39207.1, thiQ, thiP, ARD40370.1 -> Thiamine transport, and Sulfite exporter TauE/SafE
ARD38276.1, ARD38277.1, B6E78_03340, ARD40310.1, ARD40311.1, B6E78_15930 -> Mixed, incl. GyrI-like small molecule binding domain, and DsbB-like superfamily
ARD38242.1, msrB, ARD38244.1, pepT, ARD38409.1, ARD38410.1, ARD38743.1, ARD38744.1, ARD38745.1, ARD38746.1, ARD38747.1, ARD38964.1, ARD38965.1, ARD38966.1, ARD38967.1, ccmE, ARD38968.1, ccmC, ARD38970.1, ccmA, ARD39235.1, ARD39236.1, ARD39986.1, pepQ, ARD39990.1, dipZ, ARD40112.1, ARD40113.1, msrA -> Mixed, incl. Cytochrome complex assembly, and Oxidoreductase activity, acting on a sulfur group of donors, disulfide as acceptor
ARD38242.1, msrB, ARD38244.1, ARD38743.1, ARD38744.1, ARD38745.1, ARD38746.1, ARD38747.1, ARD38964.1, ARD38965.1, ARD38966.1, ARD38967.1, ccmE, ARD38968.1, ccmC, ARD38970.1, ccmA, ARD39235.1, ARD39236.1, dipZ, ARD40112.1, ARD40113.1, msrA -> Cytochrome complex assembly, and Oxidoreductase activity, acting on a sulfur group of donors, disulfide as acceptor
ARD38743.1, ARD38744.1, ARD38745.1, ARD38746.1, ARD38747.1, ARD38964.1, ARD38965.1, ARD38966.1, ARD38967.1, ccmE, ARD38968.1, ccmC, ARD38970.1, ccmA, ARD39235.1, ARD39236.1 -> Cytochrome complex assembly, and Thioredoxin
ARD38964.1, ARD38965.1, ARD38966.1, ARD38967.1, ccmE, ARD38968.1, ccmC, ARD38970.1, ccmA, ARD39235.1, ARD39236.1 -> Cytochrome complex assembly
ARD38964.1, ARD38965.1, ARD38966.1, ARD38967.1, ccmE -> Cytochrome complex assembly
ARD38939.1, B6E78_08340, ARD40122.1, efp, epmA -> lysyl-tRNA aminoacylation, and Elongation factor P, C-terminal
ARD38743.1, ARD38744.1, ARD38745.1, ARD38746.1, ARD38747.1 -> Mixed, incl. Thioredoxin, and Cytochrome C biogenesis protein, transmembrane domain
ARD38242.1, msrB, ARD38244.1, dipZ, ARD40112.1, ARD40113.1, msrA -> Mixed, incl. Oxidoreductase activity, acting on a sulfur group of donors, disulfide as acceptor, and Anaerobic c4-dicarboxylate membrane transporter
pepT, ARD38409.1, ARD38410.1, ARD39986.1, pepQ, ARD39990.1 -> Mixed, incl. Dipeptidase, and Tripeptidase activity
ARD38051.1, ARD38052.1, prs, ARD38208.1, zwf, pgl, edd, ARD38212.1, B6E78_01390, ARD38241.1, ARD38335.1, ARD38413.1, ARD38662.1, ARD38831.1, ARD38832.1, ARD38833.1, pdxB, gpmA, eno, ARD39308.1, rpiA, fba, pgk, epd, ARD39413.1, ARD39424.1, ARD39451.1, ARD39626.1, ARD39728.1, tpiA, ARD39755.1, pfkA, gpmI, rbsK, ARD39966.1, pgi, fbp, B6E78_13550, ARD40262.1, ARD40309.1, tal, ARD40753.1, ARD40765.1, ARD40766.1, ARD40767.1, glk, ARD40802.1, ARD40823.1 -> Pentose phosphate pathway, and Phosphotransferase system (PTS)
ARD38051.1, ARD38052.1, prs, ARD38208.1, zwf, pgl, edd, ARD38212.1, B6E78_01390, ARD38241.1, pdxB, gpmA, eno, rpiA, fba, pgk, epd, ARD39413.1, ARD39626.1, ARD39728.1, tpiA, ARD39755.1, pfkA, gpmI, rbsK, ARD39966.1, pgi, fbp, ARD40309.1, tal, ARD40753.1, glk, ARD40802.1, ARD40823.1 -> Pentose phosphate pathway, and Glycolytic process
ARD38051.1, ARD38052.1, prs, ARD38241.1, gpmA, eno, rpiA, fba, pgk, ARD39413.1, ARD39626.1, tpiA, ARD39755.1, pfkA, gpmI, rbsK, pgi, fbp, ARD40309.1, tal, ARD40753.1 -> Pentose phosphate pathway, and Glycolytic process
ARD38241.1, gpmA, eno, fba, pgk, ARD39413.1, tpiA, ARD39755.1, pfkA, gpmI, pgi, fbp, ARD40309.1, tal -> Glycolytic process, and Fructose 1,6-bisphosphate 1-phosphatase activity
ARD38241.1, gpmA, eno, fba, pgk, tpiA, gpmI, ARD40309.1 -> Glycolytic process
ARD39413.1, ARD39755.1, pfkA, pgi, tal -> Pentose-phosphate shunt, and Fructose 1,6-bisphosphate 1-phosphatase activity
gyrA, gyrB, parE, parC, B6E78_13900 -> DNA topoisomerase, type IIA-like domain superfamily
ARD38051.1, ARD38052.1, prs, rpiA, ARD39626.1, rbsK, ARD40753.1 -> Pentose phosphate pathway
ARD38208.1, zwf, pgl, edd, ARD38212.1, B6E78_01390, ARD39728.1, ARD39966.1, glk, ARD40823.1 -> Mixed, incl. Glucose 6-phosphate metabolic process, and SIS domain
zwf, pgl, edd, ARD39966.1, ARD40823.1 -> Gluconate utilization, and Gluconokinase activity
ARD38335.1, ARD38662.1, ARD38831.1, ARD38832.1, ARD38833.1, ARD39308.1, B6E78_13550, ARD40262.1, ARD40765.1, ARD40766.1, ARD40767.1 -> Phosphotransferase system, and Tagatose/fructose phosphokinase
ARD38662.1, ARD38833.1, ARD40765.1, ARD40766.1, ARD40767.1 -> Phosphotransferase system
ARD38259.1, B6E78_02730, ARD38539.1, ARD39025.1, ARD39026.1, galK, galM, B6E78_06395, malT, ARD39671.1, ARD39672.1, glgC, glgB, glgX, glgC-2, glgA, ARD40917.1, ARD39684.1, ARD39810.1, malG, ARD40033.1, ARD40034.1, lamB, ARD40036.1, B6E78_15505, ARD40614.1, B6E78_16825, ARD40816.1, ARD40817.1, ARD40818.1 -> Starch and sucrose metabolism, and Galactose metabolic process
ARD38259.1, B6E78_02730, ARD39025.1, ARD39026.1, galK, galM, B6E78_06395, ARD39671.1, ARD39672.1, glgC, glgB, glgX, glgC-2, glgA, ARD40917.1, ARD39810.1, B6E78_16825, ARD40816.1, ARD40817.1, ARD40818.1 -> Starch and sucrose metabolism, and Galactose metabolic process
B6E78_02730, B6E78_06395, ARD39671.1, ARD39672.1, glgC, glgB, glgX, glgC-2, glgA, ARD40917.1, ARD39810.1 -> Glycogen metabolic process, and Carbohydrate phosphorylase
ARD39672.1, glgB, glgX, glgC-2, glgA -> Glycogen metabolic process
ARD38259.1, B6E78_16825, ARD40816.1, ARD40817.1, ARD40818.1 -> UDP-glucose metabolic process, and UDP binding domain
recO, era, rnc, ARD39168.1, lepA -> Mixed, incl. mRNA processing, and Peptidase S24-like
ARD39684.1, malG, ARD40033.1, ARD40034.1, lamB, ARD40036.1 -> Maltose transmembrane transporter activity, and TOBE domain
mtfA, cutC, ARD38305.1, ARD38306.1, ARD38307.1, nagZ, ARD38497.1, ARD38503.1, anmK, ARD40864.1, ARD38998.1, ARD38999.1, ARD39000.1, ARD39001.1, ARD39002.1, ARD39003.1, ARD39004.1, ARD39005.1, B6E78_06430, ARD39075.1, nagB, ARD39077.1, ARD39078.1, glmU, glmS, glmM, ARD40285.1, ARD40286.1, nanE, ARD40423.1, ARD40425.1, ARD40426.1, ARD40427.1, ARD40428.1, ARD40947.1, murQ, B6E78_15455, ARD40592.1, ARD40593.1, ARD40594.1, ARD40595.1 -> Amino sugar and nucleotide sugar metabolism, and Carbohydrate import across plasma membrane
mtfA, cutC, nagZ, ARD38497.1, anmK, ARD40864.1, B6E78_06430, ARD39075.1, nagB, ARD39077.1, ARD39078.1, glmU, glmS, glmM, ARD40285.1, ARD40286.1, nanE, murQ, B6E78_15455, ARD40592.1, ARD40593.1, ARD40594.1, ARD40595.1 -> Mixed, incl. Amino sugar metabolic process, and ROK family
nagZ, anmK, ARD40864.1, B6E78_06430, ARD39075.1, nagB, ARD39077.1, ARD39078.1, glmU, glmS, glmM, murQ -> Amino sugar metabolic process, and ROK family
nagZ, anmK, ARD40864.1, B6E78_06430, ARD39075.1, murQ -> Peptidoglycan turnover, and Hexosaminidase activity
nagB, ARD39077.1, ARD39078.1, glmU, glmS, glmM -> Mixed, incl. N-acetylglucosamine metabolic process, and GlmS/AgaS, SIS domain 1
B6E78_15455, ARD40592.1, ARD40593.1, ARD40594.1, ARD40595.1 -> Mixed, incl. Oligogalacturonate-specific porin, and DapA-like
ARD38305.1, ARD38306.1, ARD38307.1, ARD38503.1, ARD38998.1, ARD38999.1, ARD39000.1, ARD39001.1, ARD39002.1, ARD39003.1, ARD39004.1, ARD39005.1, ARD40423.1, ARD40425.1, ARD40426.1, ARD40427.1, ARD40428.1, ARD40947.1 -> Carbohydrate import across plasma membrane, and GlmS/AgaS, SIS domain 1
ARD38998.1, ARD38999.1, ARD39000.1, ARD39001.1, ARD39002.1, ARD39003.1, ARD39004.1, ARD39005.1, ARD40423.1, ARD40425.1, ARD40426.1, ARD40427.1, ARD40428.1 -> Galactose metabolism, and Phosphotransferase system, mannose-type IIA component
ARD39000.1, ARD39001.1, ARD39002.1, ARD40426.1, ARD40427.1, ARD40428.1 -> PTS system sorbose subfamily IIB component, and PTS system mannose/fructose/sorbose family IID component
ARD38298.1, ARD40844.1, ARD38330.1, ARD38799.1, ARD40890.1, ARD40891.1, ARD39657.1, ARD39679.1, ARD40324.1, ARD40424.1 -> Transcription regulator, HTH DeoR-type, conserved site, and Peptidase S49
